One subsystem of AGORA2 Bifidobacterium ruminantium DSM 6489, a genome-scale metabolic model of Bifidobacterium ruminantium DSM 6489, version 2.01: 10 reactions and 6 genes.

reaction | equation | compartment | EC | gene rule | PMID
5-Hydroxy-L-Tryptophan Decarboxy-Lyase | 5-hydroxy-L-tryptophan + proton → Carbon dioxide + Serotonin | cytosol | 4.1.1.28 | g.239970.CDS.1008 | -
5-Hydroxykynurenamine Decarboxy-Lyase | 5-hydroxykynurenine + proton → 5-Hydroxykynurenamine + Carbon dioxide | cytosol | 4.1.1.28 | g.239970.CDS.1008 | -
anthranilate synthase | chorismate + L-glutamine → anthranilate + L-glutamate + proton + Pyruvate | cytosol | 4.1.3.27 | g.239970.CDS.165 and g.239970.CDS.1393 | -
anthranilate phosphoribosyltransferase | anthranilate + 5-Phospho-alpha-D-ribose 1-diphosphate → Diphosphate + N-(5-Phospho-D-ribosyl)anthranilate | cytosol | 2.4.2.18 | g.239970.CDS.2 | -
anthranilate synthase 2 | chorismate + Ammonium → anthranilate + Water + proton + Pyruvate | cytosol | 4.1.3.27 | g.239970.CDS.1393 and g.239970.CDS.165 | -
indole-3-glycerol-phosphate synthase | 1-(2-Carboxyphenylamino)-1-deoxy-D-ribulose 5-phosphate + proton → C-(3-Indolyl)-glycerol 3-phosphate + Carbon dioxide + Water | cytosol | 4.1.1.48 | g.239970.CDS.99 | -
tryptophan synthase (indoleglycerol phosphate) | C-(3-Indolyl)-glycerol 3-phosphate + L-serine → Glyceraldehyde 3-phosphate + Water + L-tryptophan | cytosol | 4.2.1.20 | g.239970.CDS.626 and g.239970.CDS.99 | -
L-Tryptophan Decarboxy-Lyase | proton + L-tryptophan → Carbon dioxide + Tryptamine | cytosol | 4.1.1.28 | g.239970.CDS.1008 | -
tryptophan synthase (indoleglycerol phosphate) | C-(3-Indolyl)-glycerol 3-phosphate → Glyceraldehyde 3-phosphate + Indole | cytosol | 4.1.2.8, 4.2.1.20 | g.239970.CDS.99 and g.239970.CDS.626 | -
tryptophan synthase (indole) | Indole + L-serine → Water + L-tryptophan | cytosol | 4.2.1.122, 4.2.1.20 | g.239970.CDS.99 and g.239970.CDS.626 | -

Genes: g.239970.CDS.1008, g.239970.CDS.2, g.239970.CDS.165, g.239970.CDS.1393, g.239970.CDS.99, g.239970.CDS.626

Subsystem: Tryptophan metabolism